Cysteine and methionine metabolism - Pseudomonas serboccidentalis
KEGG pathway plis00270
Organism: Pseudomonas serboccidentalis (Prokaryotes > Bacteria > other Gammaproteobacteria > Pseudomonas)
The steps and any description are KEGG's general ones. This genome's genes are matched to them by orthology.
Only part of this genome's gene assignments is listed here.
Class: Metabolism > Amino acid metabolism

## Methionine degradation (module M00035, partly present)
1. L-Methionine => S-Adenosyl-L-methionine. Orthophosphate + Diphosphate + S-Adenosyl-L-methionine <=> ATP + L-Methionine + H2O (R00177, EC 2.5.1.6). Catalysed by S-adenosylmethionine synthetase: metK (NN484_04625).
2. S-Adenosyl-L-methionine => S-Adenosyl-L-homocysteine. Reaction R04858.
3. S-Adenosyl-L-homocysteine => L-Homocysteine. S-Adenosyl-L-homocysteine + H2O <=> Adenosine + L-Homocysteine (R00192, EC 3.13.2.1). Catalysed by adenosylhomocysteinase: ahcY (NN484_04675).
4. L-Serine + L-Homocysteine => L-Cystathionine. Reaction R01290.

## Further reactions
- S-Adenosyl-L-methionine => S-Adenosylmethioninamine. S-Adenosyl-L-methionine + H+ <=> S-Adenosylmethioninamine + CO2 (R00178, EC 4.1.1.50). Catalysed by S-adenosylmethionine decarboxylase: speD (NN484_03885).
- S-Adenosylmethioninamine => 5'-Methylthioadenosine. S-Adenosylmethioninamine + Putrescine <=> 5'-Methylthioadenosine + Spermidine (R01920, EC 2.5.1.16). Catalysed by spermidine synthase: speE (NN484_10435).
- 5'-Methylthioadenosine => S-Methyl-5-thio-D-ribose 1-phosphate. 5'-Methylthioadenosine + Orthophosphate <=> Adenine + S-Methyl-5-thio-D-ribose 1-phosphate (R01402, EC 2.4.2.28). Catalysed by purine-nucleoside/S-methyl-5'-thioadenosine phosphorylase / adenosine deaminase: pgeF (NN484_12095).
- S-Methyl-5-thio-D-ribose 1-phosphate <=> S-Methyl-5-thio-D-ribulose 1-phosphate (R04420, EC 5.3.1.23). Catalysed by methylthioribose-1-phosphate isomerase: mtnA (NN484_16705).
- 2,3-Diketo-5-methylthiopentyl-1-phosphate => 1,2-Dihydroxy-5-(methylthio)pent-1-en-3-one. 2,3-Diketo-5-methylthiopentyl-1-phosphate + H2O <=> 1,2-Dihydroxy-5-(methylthio)pent-1-en-3-one + Orthophosphate (R07395, EC 3.1.3.77). Catalysed by enolase-phosphatase E1: mtnC (NN484_10405).
- 4-Phospho-L-aspartate => L-Aspartate 4-semialdehyde. L-Aspartate 4-semialdehyde + Orthophosphate + NADP+ <=> 4-Phospho-L-aspartate + NADPH + H+ (R02291, EC 1.2.1.11). Catalysed by aspartate-semialdehyde dehydrogenase: asd (NN484_17800).
- L-Homoserine <=> O-Succinyl-L-homoserine. Succinyl-CoA + L-Homoserine <=> CoA + O-Succinyl-L-homoserine (R01777, EC 2.3.1.46). Catalysed by homoserine O-acetyltransferase/O-succinyltransferase: NN484_04910.
- L-Homocysteine => L-Methionine. 5-Methyltetrahydrofolate + L-Homocysteine <=> Tetrahydrofolate + L-Methionine (R00946, EC 2.1.1.13). Catalysed by 5-methyltetrahydrofolate--homocysteine methyltransferase: metH (NN484_09515).
- L-Homocysteine => L-Methionine. 5-Methyltetrahydropteroyltri-L-glutamate + L-Homocysteine <=> Tetrahydropteroyltri-L-glutamate + L-Methionine (R04405, EC 2.1.1.14). Catalysed by 5-methyltetrahydropteroyltriglutamate--homocysteine methyltransferase: metE (NN484_08995).
- 5'-Methylthioadenosine => 5'-S-Methyl-5'-thioinosine. 5'-Methylthioadenosine + H2O <=> 5'-S-Methyl-5'-thioinosine + Ammonia (R09660, EC 3.5.4.31). Catalysed by 5-methylthioadenosine/S-adenosylhomocysteine deaminase: NN484_16710.
- 5'-S-Methyl-5'-thioinosine => S-Methyl-5-thio-D-ribose 1-phosphate. 5'-S-Methyl-5'-thioinosine + Orthophosphate <=> Hypoxanthine + S-Methyl-5-thio-D-ribose 1-phosphate (R09668, EC 2.4.2.44). Catalysed by 5'-methylthioinosine phosphorylase: NN484_18310.
- S-Adenosyl-L-methionine => N-Acyl-L-homoserine lactone + 5'-Methylthioadenosine. Acyl-[acyl-carrier protein] + S-Adenosyl-L-methionine <=> Acyl-carrier protein + 5'-Methylthioadenosine + N-Acyl-L-homoserine lactone (R08940, EC 2.3.1.184). Catalysed by acyl homoserine lactone synthase: NN484_07840.
- S-Inosyl-L-homocysteine => S-Adenosyl-L-homocysteine. S-Adenosyl-L-homocysteine + H2O <=> S-Inosyl-L-homocysteine + Ammonia (R00193, EC 3.5.4.28). Catalysed by 5-methylthioadenosine/S-adenosylhomocysteine deaminase: NN484_16710.
- L-Homoserine => O-Acetyl-L-homoserine. Acetyl-CoA + L-Homoserine <=> CoA + O-Acetyl-L-homoserine (R01776, EC 2.3.1.31). Catalysed by homoserine O-acetyltransferase/O-succinyltransferase: NN484_04910.
- (S)-2-Aminobutanoate => gamma-L-Glutamyl-L-2-aminobutyrate. ATP + L-Glutamate + (S)-2-Aminobutanoate <=> ADP + Orthophosphate + gamma-L-Glutamyl-L-2-aminobutyrate (R10993, EC 6.3.2.2). Catalysed by glutamate---cysteine ligase: gshA (NN484_13540).
- Mercaptopyruvate => Pyruvate. Mercaptopyruvate + Thioredoxin <=> Hydrogen sulfide + Pyruvate + Thioredoxin disulfide (R03105, EC 2.8.1.2). Catalysed by thiosulfate/3-mercaptopyruvate sulfurtransferase: NN484_05010.
- L-Serine => Dehydroalanine. L-Serine <=> Dehydroalanine + H2O (R00590, EC 4.3.1.17). Catalysed by L-serine dehydratase: NN484_01210.
- O-Phospho-L-serine <=> 3-Phosphonooxypyruvate. O-Phospho-L-serine + 2-Oxoglutarate <=> 3-Phosphonooxypyruvate + L-Glutamate (R04173, EC 2.6.1.52). Catalysed by phosphoserine aminotransferase: serC (NN484_16695).
- 3-Phosphonooxypyruvate <=> 3-Phospho-D-glycerate. 3-Phospho-D-glycerate + NAD+ <=> 3-Phosphonooxypyruvate + NADH + H+ (R01513, EC 1.1.1.95). Catalysed by D-3-phosphoglycerate dehydrogenase / 2-oxoglutarate reductase: serA (NN484_05225).
- O-Acetyl-L-serine => S-Sulfo-L-cysteine. O-Acetyl-L-serine + Thiosulfate <=> S-Sulfo-L-cysteine + Acetate (R03132, EC 2.5.1.144). Catalysed by S-sulfo-L-cysteine synthase (O-acetyl-L-serine-dependent): cysM (NN484_22240).

## Modules complete in this genome
- Methionine salvage pathway (M00034)
